FMN biosynthesis in Methanoregula formicica SMSP

Class: Cofactor biosynthesis. Proteins placed by automatic annotation (unreviewed entries).

Sub-pathway: FMN from riboflavin (CTP route)
Step 1 of 1: CTP-dependent riboflavin kinase (EC 2.7.1.161). Genes: ribK (Metfor_0021, U3GLF1)
  riboflavin + CTP = CDP + FMN + H(+) [RHEA:25021]
